Clusters of the STRING functional association network
Organism: Oryza sativa Japonica Group

Positive regulation of response to salt stress, and Activator: DREB2A, MYB2, NAC071, NAC048, ZFP37
Mixed, incl. WD repeat-containing protein WDR44/Dgr2, and Protein JINGUBANG-like: A0A0N7KEF1, A0A0N7KI21, A0A0P0V0J2, A0A0P0V9F9, A0A0P0VK52, A0A0P0VM92, A0A0P0VT38, A0A0P0W0A9, A0A0P0WBW4, A0A0P0WC96, A0A0P0WFN2, A0A0P0WT85, A0A0P0WUH4, A0A0P0XVA4, A0A0P0XVF3, A0A0P0Y7J6, B9G9S5_ORYSJ, Q0DB62_ORYSJ, Q0J0S9_ORYSJ, Q0J2U9_ORYSJ, Q0JAY4_ORYSJ, Q0JDA3_ORYSJ, Q10A23_ORYSJ, Q10A93_ORYSJ, Q10CG9_ORYSJ, Q10P28_ORYSJ, Q5VRV5_ORYSJ, Q5WA99_ORYSJ, Q6K884_ORYSJ, Q6YTU7_ORYSJ, PRMT5, Q6Z6C8_ORYSJ, Q6ZHE6_ORYSJ, Q75G50_ORYSJ, Q7XE49_ORYSJ, Q94LF9_ORYSJ
Mixed, incl. Regulation of ribosomal subunit export from nucleus, and ICln: A0A0N7KEF1, A0A0N7KI21, A0A0P0V9F9, A0A0P0VT38, A0A0P0WFN2, A0A0P0WT85, A0A0P0XVA4, A0A0P0XVF3, Q0J0S9_ORYSJ, Q10A23_ORYSJ, Q10CG9_ORYSJ, Q10P28_ORYSJ, Q5WA99_ORYSJ, PRMT5, Q6ZHE6_ORYSJ, Q75G50_ORYSJ, Q7XE49_ORYSJ, Q94LF9_ORYSJ
Mixed, incl. ICln, and RNA cap guanine-N2 methyltransferase: A0A0N7KEF1, A0A0N7KI21, A0A0P0VT38, A0A0P0WT85, Q0J0S9_ORYSJ, Q10A23_ORYSJ, Q10CG9_ORYSJ, Q10P28_ORYSJ, PRMT5, Q6ZHE6_ORYSJ, Q75G50_ORYSJ, Q7XE49_ORYSJ, Q94LF9_ORYSJ
RNA cap guanine-N2 methyltransferase, and Universal stress protein A family: A0A0P0VT38, A0A0P0WT85, Q6ZHE6_ORYSJ, Q7XE49_ORYSJ, Q94LF9_ORYSJ
ICln, and Peptidyl-arginine N-methylation: A0A0N7KEF1, A0A0N7KI21, Q10A23_ORYSJ, Q10P28_ORYSJ, PRMT5
Mixed, incl. WD repeat-containing protein WDR44/Dgr2, and Protein JINGUBANG-like: A0A0P0V0J2, A0A0P0VK52, A0A0P0VM92, A0A0P0W0A9, A0A0P0WBW4, A0A0P0WC96, A0A0P0WUH4, A0A0P0Y7J6, B9G9S5_ORYSJ, Q0DB62_ORYSJ, Q0J2U9_ORYSJ, Q0JAY4_ORYSJ, Q0JDA3_ORYSJ, Q10A93_ORYSJ, Q5VRV5_ORYSJ, Q6K884_ORYSJ, Q6YTU7_ORYSJ, Q6Z6C8_ORYSJ
Mixed, incl. Response to silver ion, and Protein JINGUBANG-like: A0A0P0V0J2, A0A0P0VM92, A0A0P0W0A9, A0A0P0WBW4, A0A0P0WC96, Q0DB62_ORYSJ, Q0J2U9_ORYSJ, Q0JAY4_ORYSJ, Q0JDA3_ORYSJ, Q10A93_ORYSJ, Q5VRV5_ORYSJ, Q6K884_ORYSJ, Q6Z6C8_ORYSJ
TGF-beta receptor signaling activates SMADs, and Transcriptional corepressor LEUNIG-like: A0A0P0VM92, A0A0P0WBW4, Q0DB62_ORYSJ, Q10A93_ORYSJ, Q6Z6C8_ORYSJ
Alpha-Amylase Inhibitors (AAI), Lipid Transfer (LT) and Seed Storage (SS) Protein, and Protein of unknown function (DUF295): Q2R211_ORYSJ, Q2R218_ORYSJ, Q2R220_ORYSJ, Q2R223_ORYSJ, Q2R227_ORYSJ
Mixed, incl. Domain of unknown function DUF632, and Domain of unknown function DUF630: A0A0P0V238, A0A0P0VFB8, A0A0P0VFJ4, A0A0P0XHX8, C7IWV5_ORYSJ, Q0J4D9_ORYSJ, Q5Z852_ORYSJ, Q75II0_ORYSJ, Q75IK4_ORYSJ, Q94J26_ORYSJ
Domain of unknown function DUF632, and Pectinesterase, Asp active site: A0A0P0V238, A0A0P0VFB8, A0A0P0VFJ4, C7IWV5_ORYSJ, Q5Z852_ORYSJ
LysM domain, and S-receptor-like serine/threonine-protein kinase: A0A0P0V6A7, A0A0P0V6F2, A0A0P0WZ81, A0A0P0XDL5, EMSA1
Mixed, incl. Transcription factor TFIIIC complex, and Transposon, En/Spm-like: A0A0P0VAK1, A0A0P0WLQ0, A0A0P0WU81, A0A0P0WZW8, A0A0P0X367, A0A0P0XF53, A0A0P0Y0P9, Q0DCZ8_ORYSJ, Q2R7H8_ORYSJ, Q5N9R6_ORYSJ, Q5QLI4_ORYSJ, Q6AUM9_ORYSJ, Q6H7J8_ORYSJ, Q6KAI2_ORYSJ, Q6Z849_ORYSJ, Q7X6N0_ORYSJ, Q7X8F2_ORYSJ, Q7XL34_ORYSJ, Q94CW7_ORYSJ
Mixed, incl. Transposon, En/Spm-like, and Endonuclease/exonuclease/phosphatase superfamily: A0A0P0WLQ0, A0A0P0WU81, A0A0P0WZW8, A0A0P0X367, A0A0P0XF53, A0A0P0Y0P9, Q0DCZ8_ORYSJ, Q7X6N0_ORYSJ
Transcription factor TFIIIC complex: A0A0P0VAK1, Q2R7H8_ORYSJ, Q5QLI4_ORYSJ, Q6AUM9_ORYSJ, Q6H7J8_ORYSJ, Q94CW7_ORYSJ
Glucuronoxylan metabolic process, and Expansin: Q337N1_ORYSJ, GUT1, EXPA28, EXPA24, GT43A, Q75LG2_ORYSJ, CSLC3, OsJ_04617
Mixed, incl. Chromosome, telomeric region, and Protein of unknown function DUF3537: A0A0N7KDU4, A0A0N7KSC8, A0A0P0WX87, B9FEQ5_ORYSJ, Q0JKH0_ORYSJ, Q10KX7_ORYSJ, Q53KU9_ORYSJ, Q5N6U7_ORYSJ, Q67V36_ORYSJ, Q6H4S3_ORYSJ, Q6Z662_ORYSJ, Q94D47_ORYSJ
Mixed, incl. Replication factor A protein-like, and Protein of unknown function DUF3537: Q10KX7_ORYSJ, Q53KU9_ORYSJ, Q5N6U7_ORYSJ, Q67V36_ORYSJ, Q6H4S3_ORYSJ, Q94D47_ORYSJ
Mixed, incl. Aluminum-activated malate transporter, and SAGA-type complex: A0A0N7KF40, A0A0N7KJT6, A0A0N7KT62, A0A0P0W533, A0A0P0W6J4, A0A0P0WFP5, A0A0P0WK33, A0A0P0WT34, A0A0P0WTC3, A0A0P0WTK8, A0A0P0WVK8, A0A0P0WW62, A0A0P0WWP2, A0A0P0WYC6, A0A0P0WYW7, A0A0P0WZM6, A0A0P0X0P2, A0A0P0X9F5, A0A0P0XBJ0, A0A0P0XGA8, A0A0P0XWD1, A0A0P0Y229, A0A0P0Y579, A0A0P0Y5G3, A0A0P0Y5H7, A0A0P0YBN8, B9G6M6_ORYSJ, C7IYF6_ORYSJ, C7J3E3_ORYSJ, Q0E1T0_ORYSJ, Q0J0M9_ORYSJ, Q0J664_ORYSJ, Q0J8W7_ORYSJ, Q0JGJ6_ORYSJ, Q2QTK4_ORYSJ, Q2R1S9_ORYSJ, Q2R1T5_ORYSJ, GCN5, Q5JND7_ORYSJ, Q5W6G3_ORYSJ, OJ1320_D10.4, Q5Z6M4_ORYSJ, Q67UR9_ORYSJ, Q69N87_ORYSJ, Q69WI1_ORYSJ, Q6YWQ1_ORYSJ, Q6YYD7_ORYSJ, ADA2, Q7X7K7_ORYSJ, Q7XCP8_ORYSJ, Q7XTN2_ORYSJ, Q84S41_ORYSJ, Q84SZ4_ORYSJ, Q8H5X9_ORYSJ, Q8S7M8_ORYSJ, Q8W5H4_ORYSJ, Q9LDE9_ORYSJ
Mixed, incl. Aluminum-activated malate transporter, and SAGA-type complex: A0A0N7KJT6, A0A0N7KT62, A0A0P0W533, A0A0P0W6J4, A0A0P0WFP5, A0A0P0WTC3, A0A0P0WTK8, A0A0P0WVK8, A0A0P0WW62, A0A0P0WWP2, A0A0P0WYC6, A0A0P0WYW7, A0A0P0WZM6, A0A0P0X0P2, A0A0P0X9F5, A0A0P0XBJ0, A0A0P0XWD1, A0A0P0Y229, A0A0P0Y579, A0A0P0Y5G3, A0A0P0Y5H7, A0A0P0YBN8, B9G6M6_ORYSJ, C7IYF6_ORYSJ, C7J3E3_ORYSJ, Q0E1T0_ORYSJ, Q0J0M9_ORYSJ, Q0J664_ORYSJ, Q0JGJ6_ORYSJ, Q2QTK4_ORYSJ, Q2R1S9_ORYSJ, Q2R1T5_ORYSJ, GCN5, Q5JND7_ORYSJ, Q5W6G3_ORYSJ, OJ1320_D10.4, Q5Z6M4_ORYSJ, Q67UR9_ORYSJ, Q69WI1_ORYSJ, Q6YWQ1_ORYSJ, Q6YYD7_ORYSJ, ADA2, Q7X7K7_ORYSJ, Q7XCP8_ORYSJ, Q7XTN2_ORYSJ, Q84S41_ORYSJ, Q84SZ4_ORYSJ, Q8H5X9_ORYSJ, Q8S7M8_ORYSJ, Q8W5H4_ORYSJ, Q9LDE9_ORYSJ
Mixed, incl. Aluminum-activated malate transporter, and SAGA-type complex: A0A0N7KJT6, A0A0N7KT62, A0A0P0W533, A0A0P0W6J4, A0A0P0WFP5, A0A0P0WTC3, A0A0P0WTK8, A0A0P0WVK8, A0A0P0WW62, A0A0P0WYC6, A0A0P0WYW7, A0A0P0WZM6, A0A0P0X0P2, A0A0P0X9F5, A0A0P0XBJ0, A0A0P0XWD1, A0A0P0Y579, A0A0P0Y5H7, A0A0P0YBN8, B9G6M6_ORYSJ, C7IYF6_ORYSJ, C7J3E3_ORYSJ, Q0J0M9_ORYSJ, Q0J664_ORYSJ, Q0JGJ6_ORYSJ, Q2QTK4_ORYSJ, Q2R1S9_ORYSJ, GCN5, Q5JND7_ORYSJ, Q5W6G3_ORYSJ, OJ1320_D10.4, Q5Z6M4_ORYSJ, Q67UR9_ORYSJ, Q69WI1_ORYSJ, Q6YWQ1_ORYSJ, Q6YYD7_ORYSJ, ADA2, Q7X7K7_ORYSJ, Q7XCP8_ORYSJ, Q7XTN2_ORYSJ, Q84SZ4_ORYSJ, Q8H5X9_ORYSJ, Q8S7M8_ORYSJ, Q8W5H4_ORYSJ, Q9LDE9_ORYSJ
Mixed, incl. Aluminum-activated malate transporter, and SAGA-type complex: A0A0N7KJT6, A0A0N7KT62, A0A0P0W6J4, A0A0P0WFP5, A0A0P0WTK8, A0A0P0WVK8, A0A0P0WW62, A0A0P0WYC6, A0A0P0WYW7, A0A0P0X0P2, A0A0P0X9F5, A0A0P0XBJ0, A0A0P0Y579, A0A0P0Y5H7, A0A0P0YBN8, C7IYF6_ORYSJ, C7J3E3_ORYSJ, Q0J0M9_ORYSJ, Q0JGJ6_ORYSJ, Q2QTK4_ORYSJ, Q2R1S9_ORYSJ, GCN5, Q5JND7_ORYSJ, Q5W6G3_ORYSJ, OJ1320_D10.4, Q5Z6M4_ORYSJ, Q67UR9_ORYSJ, Q69WI1_ORYSJ, Q6YWQ1_ORYSJ, Q6YYD7_ORYSJ, ADA2, Q7X7K7_ORYSJ, Q7XCP8_ORYSJ, Q7XTN2_ORYSJ, Q84SZ4_ORYSJ, Q8H5X9_ORYSJ, Q8S7M8_ORYSJ, Q8W5H4_ORYSJ, Q9LDE9_ORYSJ
Mixed, incl. Aluminum-activated malate transporter, and SAGA-type complex: A0A0N7KT62, A0A0P0W6J4, A0A0P0WFP5, A0A0P0WVK8, A0A0P0WW62, A0A0P0WYC6, A0A0P0X0P2, A0A0P0X9F5, A0A0P0YBN8, C7IYF6_ORYSJ, C7J3E3_ORYSJ, Q0J0M9_ORYSJ, Q0JGJ6_ORYSJ, Q2QTK4_ORYSJ, Q2R1S9_ORYSJ, GCN5, Q5JND7_ORYSJ, Q5W6G3_ORYSJ, OJ1320_D10.4, Q5Z6M4_ORYSJ, Q67UR9_ORYSJ, Q69WI1_ORYSJ, Q6YWQ1_ORYSJ, Q6YYD7_ORYSJ, ADA2, Q7X7K7_ORYSJ, Q7XCP8_ORYSJ, Q7XTN2_ORYSJ, Q84SZ4_ORYSJ, Q8H5X9_ORYSJ, Q8S7M8_ORYSJ, Q8W5H4_ORYSJ, Q9LDE9_ORYSJ
Mixed, incl. Aluminum-activated malate transporter, and SAGA-type complex: A0A0P0W6J4, A0A0P0WFP5, A0A0P0WVK8, A0A0P0X9F5, A0A0P0YBN8, C7IYF6_ORYSJ, Q0J0M9_ORYSJ, Q0JGJ6_ORYSJ, Q2QTK4_ORYSJ, GCN5, Q5JND7_ORYSJ, Q5W6G3_ORYSJ, OJ1320_D10.4, Q5Z6M4_ORYSJ, Q67UR9_ORYSJ, Q69WI1_ORYSJ, Q6YWQ1_ORYSJ, Q6YYD7_ORYSJ, ADA2, Q7X7K7_ORYSJ, Q7XCP8_ORYSJ, Q7XTN2_ORYSJ, Q84SZ4_ORYSJ, Q8H5X9_ORYSJ, Q8S7M8_ORYSJ, Q8W5H4_ORYSJ, Q9LDE9_ORYSJ
Aluminum-activated malate transporter, and SAGA-type complex: A0A0P0WFP5, A0A0P0X9F5, A0A0P0YBN8, C7IYF6_ORYSJ, Q0J0M9_ORYSJ, Q0JGJ6_ORYSJ, Q2QTK4_ORYSJ, GCN5, Q5JND7_ORYSJ, Q5W6G3_ORYSJ, OJ1320_D10.4, Q5Z6M4_ORYSJ, Q67UR9_ORYSJ, Q69WI1_ORYSJ, Q6YWQ1_ORYSJ, ADA2, Q7X7K7_ORYSJ, Q84SZ4_ORYSJ, Q8H5X9_ORYSJ, Q8S7M8_ORYSJ, Q8W5H4_ORYSJ, Q9LDE9_ORYSJ
SAGA-type complex, and Aluminum-activated malate transporter: A0A0P0WFP5, A0A0P0X9F5, A0A0P0YBN8, Q0J0M9_ORYSJ, Q0JGJ6_ORYSJ, Q2QTK4_ORYSJ, GCN5, Q5W6G3_ORYSJ, OJ1320_D10.4, Q67UR9_ORYSJ, Q6YWQ1_ORYSJ, ADA2, Q7X7K7_ORYSJ, Q84SZ4_ORYSJ, Q8H5X9_ORYSJ, Q8S7M8_ORYSJ, Q8W5H4_ORYSJ
Mixed, incl. SAGA-type complex, and Regulation of vegetative phase change: A0A0P0WFP5, A0A0P0X9F5, Q0J0M9_ORYSJ, Q0JGJ6_ORYSJ, Q2QTK4_ORYSJ, GCN5, Q5W6G3_ORYSJ, OJ1320_D10.4, Q67UR9_ORYSJ, ADA2, Q84SZ4_ORYSJ, Q8H5X9_ORYSJ
Mixed, incl. Regulation of vegetative phase change, and Transcription initiation factor IID, 31kD subunit: A0A0P0WFP5, GCN5, Q67UR9_ORYSJ, ADA2, Q8H5X9_ORYSJ
Xyloglucan:xyloglucosyl transferase activity, and Integral component of nuclear inner membrane: A0A0N7KPI2, A0A0P0VDA1, A0A0P0VFA0, A0A0P0VHJ0, A0A0P0WW43, A0A0P0XDI5, A0A0P0XEA0, A3AX59_ORYSJ, Q0D9V3_ORYSJ, Q0JAD6_ORYSJ, Q2R1T7_ORYSJ, Q5NBL8_ORYSJ, Q5Z6G7_ORYSJ, Q5Z6H0_ORYSJ, Q5Z6H3_ORYSJ, Q5Z6X5_ORYSJ, Q6K9W5_ORYSJ, Q6K9X1_ORYSJ, Q6ZA95_ORYSJ, XTH8, Q7XNY6_ORYSJ, EXPB5, Q7XTP9_ORYSJ, Q8GVR3_ORYSJ
Xyloglucan endo-transglycosylase (XET) C-terminus, and Integral component of nuclear inner membrane: A0A0N7KPI2, A0A0P0VDA1, A0A0P0VFA0, A0A0P0VHJ0, A0A0P0XDI5, A0A0P0XEA0, A3AX59_ORYSJ, Q5NBL8_ORYSJ, Q5Z6G7_ORYSJ, Q5Z6H3_ORYSJ, Q5Z6X5_ORYSJ, Q6K9X1_ORYSJ, Q6ZA95_ORYSJ, XTH8, Q7XNY6_ORYSJ, Q7XTP9_ORYSJ, Q8GVR3_ORYSJ
Xyloglucan endotransglucosylase/hydrolase: A0A0N7KPI2, A0A0P0VHJ0, A0A0P0XDI5, A0A0P0XEA0, A3AX59_ORYSJ, Q5NBL8_ORYSJ, Q5Z6H3_ORYSJ, Q6K9X1_ORYSJ, XTH8, Q7XNY6_ORYSJ, Q8GVR3_ORYSJ
Xyloglucan endotransglucosylase/hydrolase: A0A0P0XDI5, A0A0P0XEA0, Q5NBL8_ORYSJ, Q6K9X1_ORYSJ, Q7XNY6_ORYSJ
MAPK cascade, and Chk1/Chk2(Cds1) mediated inactivation of Cyclin B:Cdk1 complex: A0A0N7KFT0, A0A0N7KH11, A0A0P0VN91, A0A0P0W273, A0A0P0WGZ7, A0A0P0WIW8, A0A0P0XPS2, A0A0P0Y187, B9F6E4_ORYSJ, B9FKQ8_ORYSJ, C7J028_ORYSJ, C7J4B4_ORYSJ, GF14F, Q0DL92_ORYSJ, Q0DX79_ORYSJ, MPK13, Q0IU77_ORYSJ, MPK5, Q2QX07_ORYSJ, MPK6, MPK15, MPK2, MKK1, MPK8, Q5VNG7_ORYSJ, Q5VP37_ORYSJ, MPK16, MPK4, MPK10, MPK7, Q69TJ6_ORYSJ, GF14E, Q6K4A7_ORYSJ, Q6K4Q0_ORYSJ, MPK9, MPK3, Q6ZGI4_ORYSJ, Q6ZJW0_ORYSJ, Q6ZKI9_ORYSJ, MPK14, Q7XP96_ORYSJ, GF14B, MPK1, MPKK10.2, Q8RVD1_ORYSJ, Q9AQV3_ORYSJ
MAPK cascade, and MAP kinase phosphatase activity: A0A0N7KFT0, A0A0N7KH11, A0A0P0W273, A0A0P0WGZ7, A0A0P0XPS2, A0A0P0Y187, B9F6E4_ORYSJ, B9FKQ8_ORYSJ, C7J028_ORYSJ, C7J4B4_ORYSJ, Q0DL92_ORYSJ, Q0DX79_ORYSJ, MPK13, Q0IU77_ORYSJ, MPK5, Q2QX07_ORYSJ, MPK6, MPK2, MKK1, MPK8, Q5VNG7_ORYSJ, Q5VP37_ORYSJ, MPK16, MPK4, MPK10, MPK7, Q69TJ6_ORYSJ, GF14E, Q6K4Q0_ORYSJ, MPK3, Q6ZGI4_ORYSJ, Q6ZKI9_ORYSJ, MPK14, Q7XP96_ORYSJ, GF14B, MPK1, MPKK10.2, Q8RVD1_ORYSJ
Lipoxygenase, and Allene oxide synthase activity: A0A0N7KU75, A0A0P0V7R1, A0A0P0VCL8, A0A0P0WL80, C0L8H3_ORYSJ, LOX1.1, CM-LOX1, Q0DJB6_ORYSJ, Q0IS17_ORYSJ, PLA2-III, Q2QNN5_ORYSJ, Q2QRV3_ORYSJ, Q2RAM0_ORYSJ, OsJ_12241, Q5QN39_ORYSJ, Q5VNU7_ORYSJ, Q6H7Q6_ORYSJ, Q6Z1Z0_ORYSJ, CYP74A4, CYP74A3, SLM1, LOX1_ORYSJ, LOX3_ORYSJ, LOX5_ORYSJ, CYP74A2, CYP74A1, CM-LOX2, LOX6_ORYSJ
Lipoxygenase, conserved site, and Allene oxide synthase activity: A0A0N7KU75, A0A0P0WL80, LOX1.1, CM-LOX1, Q0DJB6_ORYSJ, Q0IS17_ORYSJ, PLA2-III, Q2QNN5_ORYSJ, Q2QRV3_ORYSJ, Q2RAM0_ORYSJ, OsJ_12241, Q6H7Q6_ORYSJ, CYP74A4, CYP74A3, SLM1, LOX1_ORYSJ, LOX3_ORYSJ, LOX5_ORYSJ, CYP74A2, CYP74A1, CM-LOX2, LOX6_ORYSJ
Lipoxygenase, conserved site, and Allene oxide synthase activity: A0A0N7KU75, LOX1.1, Q0DJB6_ORYSJ, Q0IS17_ORYSJ, Q2QNN5_ORYSJ, Q2QRV3_ORYSJ, OsJ_12241, Q6H7Q6_ORYSJ, CYP74A4, CYP74A3, SLM1, LOX1_ORYSJ, LOX5_ORYSJ, CYP74A2, CYP74A1, CM-LOX2, LOX6_ORYSJ
Lipoxygenase, plant, and Allene oxide synthase activity: Q0DJB6_ORYSJ, Q2QNN5_ORYSJ, OsJ_12241, Q6H7Q6_ORYSJ, CYP74A4, CYP74A3, SLM1, LOX1_ORYSJ, LOX5_ORYSJ, CYP74A2, CYP74A1, LOX6_ORYSJ
Plant lipoxygenase, PLAT/LH2 domain, and Allene oxide synthase activity: OsJ_12241, Q6H7Q6_ORYSJ, SLM1, CYP74A1, LOX6_ORYSJ
